Organism: Gluconobacter oxydans 621H. Proteins placed by automatic annotation (unreviewed entries).

Sub-pathway: L-proline from L-glutamate 5-semialdehyde
Step 1 of 1: pyrroline-5-carboxylate reductase (EC 1.5.1.2). Genes: proC (GOX1131, Q5FRU8)
  L-proline + NAD(+) = (S)-1-pyrroline-5-carboxylate + NADH + 2 H(+) [RHEA:14105]
  L-proline + NADP(+) = (S)-1-pyrroline-5-carboxylate + NADPH + 2 H(+) [RHEA:14109]

Pathway: L-proline biosynthesis (amino-acid biosynthesis) in Gluconobacter oxydans 621H.
